Ribosome - Campylobacter showae
KEGG pathway csho03010
Organism: Campylobacter showae (Prokaryotes > Bacteria > Campylobacterota > Campylobacter)
Derived from the reference map by orthology, which does not show that the pathway is active here.
Class: Genetic Information Processing > Translation

Genes:
- rpsA (CSHOW_0584): 30S ribosomal protein S1 [K02945]
- rpsB (CSHOW_1608): 30S ribosomal protein S2 [K02967]
- rpsC (CSHOW_1980): 30S ribosomal protein S3 [K02982]
- rpsD (CSHOW_1961): 30S ribosomal protein S4 [K02986]
- rpsE (CSHOW_1969): 30S ribosomal protein S5 [K02988]
- rpsF (CSHOW_0749): 30S ribosomal protein S6 [K02990]
- rpsG (CSHOW_0511): 30S ribosomal protein S7 [K02992]
- rpsH (CSHOW_1972): 30S ribosomal protein S8 [K02994]
- rpsI (CSHOW_1726): 30S ribosomal protein S9 [K02996]
- rpsJ (CSHOW_1987): 30S ribosomal protein S10 [K02946]
- rpsK (CSHOW_1962): 30S ribosomal protein S11 [K02948]
- rpsL (CSHOW_0510): 30S ribosomal protein S12 [K02950]
- rpsM (CSHOW_1963): 30S ribosomal protein S13 [K02952]
- rpsN (CSHOW_1973): 30S ribosomal protein S14 [K02954]
- rpsO (CSHOW_0792): 30S ribosomal protein S15 [K02956]
- rpsP (CSHOW_0716): 30S ribosomal protein S16 [K02959]
- rpsQ (CSHOW_1977): 30S ribosomal protein S17 [K02961]
- rpsR (CSHOW_0747): 30S ribosomal protein S18 [K02963]
- rpsS (CSHOW_1982): 30S ribosomal protein S19 [K02965]
- rpsT (CSHOW_0097): 30S ribosomal protein S20 [K02968]
- rpsU (CSHOW_0144): 30S ribosomal protein S21 [K02970]
- rplA (CSHOW_0504): 50S ribosomal protein L1 [K02863]
- rplB (CSHOW_1983): 50S ribosomal protein L2 [K02886]
- rplC (CSHOW_1986): 50S ribosomal protein L3 [K02906]
- rplD (CSHOW_1985): 50S ribosomal protein L4 [K02926]
- rplE (CSHOW_1974): 50S ribosomal protein L5 [K02931]
- rplF (CSHOW_1971): 50S ribosomal protein L6 [K02933]
- rplL (CSHOW_0506): 50S ribosomal protein L7/L12 [K02935]
- rplI (CSHOW_1032): 50S ribosomal protein L9 [K02939]
- rplJ (CSHOW_0505): 50S ribosomal protein L10 [K02864]
- rplK (CSHOW_0503): 50S ribosomal protein L11 [K02867]
- rplM (CSHOW_1727): 50S ribosomal protein L13 [K02871]
- rplN (CSHOW_1976): 50S ribosomal protein L14 [K02874]
- rplO (CSHOW_1968): 50S ribosomal protein L15 [K02876]
- rplP (CSHOW_1979): 50S ribosomal protein L16 [K02878]
- rplQ (CSHOW_1959): 50S ribosomal protein L17 [K02879]
- rplR (CSHOW_1970): 50S ribosomal protein L18 [K02881]
- rplS (CSHOW_0720): 50S ribosomal protein L19 [K02884]
- rplT (CSHOW_0059): 50S ribosomal protein L20 [K02887]
- rplU (CSHOW_0346): 50S ribosomal protein L21 [K02888]
- rplV (CSHOW_1981): 50S ribosomal protein L22 [K02890]
- rplW (CSHOW_1984): 50S ribosomal protein L23 [K02892]
- rplX (CSHOW_1975): 50S ribosomal protein L24 [K02895]
- rplY (CSHOW_0262): 50S ribosomal protein L25 [K02897]
- rpmA (CSHOW_0347): 50S ribosomal protein L27 [K02899]
- rpmB (CSHOW_1271): 50S ribosomal protein L28 [K02902]
- rpmC (CSHOW_1978): 50S ribosomal protein L29 [K02904]
- rpmE (CSHOW_0217): 50S ribosomal protein L31 [K02909]
- rpmF (CSHOW_0290): 50S ribosomal protein L32 [K02911]
- rpmG (CSHOW_0499): 50S ribosomal protein L33 [K02913]
- rpmH (CSHOW_1190): 50S ribosomal protein L34 [K02914]
- rpmI (CSHOW_0060): 50S ribosomal protein L35 [K02916]
- rpmJ (CSHOW_1964): 50S ribosomal protein L36 [K02919]
- CSHOW_1319: 16S ribosomal RNA [K01977]
- CSHOW_1316: 23S ribosomal RNA [K01980]
